# Lipid metabolism > lipid degradation > fatty acid degradation > glyoxylate cycle > acetate-malate shunt

Organism: Triticum turgidum
Source: MapMan bin assignment (PLAZA 5.0)

Lipid metabolism > lipid degradation > fatty acid degradation > glyoxylate cycle > acetate-malate shunt > peroxisomal acetyl-CoA synthetase (ACN/BZU) (3):
TRITD4Av1G058260, TRITD4Av1G058270, TRITD4Bv1G116300

Identifier: 5.7.3.6.6
Parent bin: Lipid metabolism > lipid degradation > fatty acid degradation > glyoxylate cycle
Child terms with annotated genes: Lipid metabolism > lipid degradation > fatty acid degradation > glyoxylate cycle > acetate-malate shunt > peroxisomal acetyl-CoA synthetase (ACN/BZU) (3)
